Emb
Organism: Mus musculus (translated from human by orthology)
Identifier: P21995
Protein name: Embigin

Regulation collected from pathway and interaction resources:
1. Btk (Tyrosine-protein kinase BTK) acts on Emb [Kinexus; PMID 10051622, 12573241]
2. Lyn (Tyrosine-protein kinase Lyn) acts on Emb [Kinexus; PMID 10051622, 12573241]
3. Abl1 (Tyrosine-protein kinase ABL1) acts on Emb [Kinexus; PMID 12573241]
4. Itk acts on Emb [Kinexus; PMID 12573241]
5. Prkcb (Protein kinase C beta type) acts on Emb [Kinexus; PMID 11598012]
6. Src (Proto-oncogene tyrosine-protein kinase Src) acts on Emb [Kinexus; PMID 10051622]
7. Syk (Tyrosine-protein kinase SYK) acts on Emb [Kinexus; PMID 10051622]
8. Tec acts on Emb [Kinexus; PMID 12573241]
9. Ar (Androgen receptor) regulates transcription of Emb [HTRIdb; PMID 20610535]
10. Foxp3 (Forkhead box protein P3) regulates transcription of Emb [HTRIdb; PMID 20554955]